EMBL GEMs Acinetobacter rudis DSM 24031: Arginine and proline metabolism
Organism: Acinetobacter rudis DSM 24031
37 reactions and 31 genes.
The model file names no subsystems; reactions are grouped by the subsystem or pathway that their identifiers have in BiGG, VMH, KEGG or MetaCyc, so a group may be only a fragment of its pathway.

1. Acetylornithine deacetylase, EC 3.5.1.16
   N2-Acetyl-L-ornithine + H2O -> Acetate + Ornithine  (cytosol)

2. Ornithine carbamoyltransferase, EC 2.1.3.3
   Carbamoyl phosphate + Ornithine <-> L-Citrulline + H+ + Phosphate  (cytosol)
   Genes: WP_016656413.1

3. Argininosuccinate synthase, EC 6.3.4.5
   L-Aspartate + ATP + L-Citrulline -> AMP + N(omega)-(L-Arginino)succinate + H+ + Diphosphate  (cytosol)
   Genes: WP_016655432.1

4. Argininosuccinate lyase, EC 4.3.2.1
   N(omega)-(L-Arginino)succinate <-> L-Arginine + Fumarate  (cytosol)
   Genes: WP_016655432.1 or WP_016657971.1

5. Arginine succinyltransferase, EC 2.3.1.109
   L-Arginine + Succinyl-CoA -> CoA + H+ + N2-Succinyl-L-arginine  (cytosol)
   Genes: WP_016655134.1

6. Succinylarginine dihydrolase, EC 3.5.3.23
   2 H+ + 2 H2O + N2-Succinyl-L-arginine -> CO2 + 2 Ammonium + N2-Succinyl-L-ornithine  (cytosol)
   Genes: WP_016655136.1 or WP_040331049.1

7. Succinylornithine transaminase, EC 2.6.1.81
   2-Oxoglutarate + N2-Succinyl-L-ornithine -> L-Glutamate + N2-Succinyl-L-glutamate 5-semialdehyde  (cytosol)
   Genes: WP_016655136.1 or WP_040331049.1

8. N-acetylglutamate synthase, EC 2.3.1.1
   Acetyl-CoA + L-Glutamate -> N-Acetyl-L-glutamate + CoA + H+  (cytosol)
   Genes: WP_016655034.1 or WP_016658032.1

9. Acetylglutamate kinase, EC 2.7.2.8
   N-Acetyl-L-glutamate + ATP -> N-Acetyl-L-glutamyl 5-phosphate + ADP  (cytosol)
   Genes: WP_016657252.1

10. N-acetyl-g-glutamyl-phosphate reductase, EC 1.2.1.38
   N-Acetyl-L-glutamate 5-semialdehyde + NADP+ + Phosphate <-> N-Acetyl-L-glutamyl 5-phosphate + H+ + NADPH  (cytosol)
   Genes: WP_016656419.1

11. Acetylornithine transaminase, EC 2.6.1.11
   N2-Acetyl-L-ornithine + 2-Oxoglutarate <-> N-Acetyl-L-glutamate 5-semialdehyde + L-Glutamate  (cytosol)
   Genes: WP_016656180.1 or WP_040331049.1

12. Glutamate 5-kinase, EC 2.7.2.11
   ATP + L-Glutamate -> ADP + L-Glutamate 5-phosphate  (cytosol)
   Genes: WP_016655472.1

13. Glutamate-5-semialdehyde dehydrogenase, EC 1.2.1.41
   L-Glutamate 5-phosphate + H+ + NADPH -> L-Glutamate 5-semialdehyde + NADP+ + Phosphate  (cytosol)
   Genes: WP_040331412.1

14. L-glutamate 5-semialdehyde dehydratase (spontaneous)
   L-Glutamate 5-semialdehyde -> 1-Pyrroline-5-carboxylate + H+ + H2O  (cytosol)
   Genes: none (spontaneous)

15. 1-pyrroline-5-carboxylate dehydrogenase, EC 1.5.1.12
   1-Pyrroline-5-carboxylate + 2 H2O + NAD+ -> L-Glutamate + H+ + NADH  (cytosol)
   Genes: WP_016656427.1

16. 2-keto-4-methylthiobutyrate transamination, EC 2.6.1.5, 2.6.1.57
   L-Glutamate + 2-keto-4-methylthiobutyrate -> 2-Oxoglutarate + L-Methionine  (cytosol)
   Genes: WP_016656475.1 or WP_016657461.1

17. 4-aminobutyrate transaminase, EC 2.6.1.19
   4-Aminobutanoate + 2-Oxoglutarate -> L-Glutamate + Succinic semialdehyde  (cytosol)
   Genes: WP_016655372.1 or WP_042111118.1

18. Succinate-semialdehyde dehydrogenase (NAD), EC 1.2.1.24
   H2O + NAD+ + Succinic semialdehyde -> 2 H+ + NADH + Succinate  (cytosol)
   Genes: WP_016655087.1 or WP_016657203.1 or WP_016657438.1

19. Succinate-semialdehyde dehydrogenase (NADP), EC 1.2.1.79
   H2O + NADP+ + Succinic semialdehyde -> 2 H+ + NADPH + Succinate  (cytosol)
   Genes: WP_016655087.1 or WP_016657203.1

20. Ornithine transaminase, EC 2.6.1.13
   2-Oxoglutarate + Ornithine -> L-Glutamate + L-Glutamate 5-semialdehyde  (cytosol)
   Genes: WP_016656180.1 or WP_042111118.1

21. Putrescine Transaminase, EC 2.6.1.82
   2-Oxoglutarate + Putrescine -> 4-Aminobutanal + L-Glutamate  (cytosol)
   Genes: WP_016656180.1 or WP_042111118.1

22. Aminobutyraldehyde dehydrogenase, EC 1.2.1.3
   4-Aminobutanal + H2O + NAD+ -> 4-Aminobutanoate + 2 H+ + NADH  (cytosol)
   Genes: WP_016655087.1

23. Pyrroline-5-carboxylate reductase, EC 1.5.1.2
   1-Pyrroline-5-carboxylate + 2 H+ + NADPH -> NADP+ + L-Proline  (cytosol)
   Genes: WP_016657403.1

24. Proline dehydrogenase, EC 1.5.99.8
   FAD + L-Proline -> 1-Pyrroline-5-carboxylate + FADH2 + H+  (cytosol)
   Genes: WP_016656427.1

25. Succinylglutamic semialdehyde dehydrogenase, EC 1.2.1.71
   H2O + NAD+ + N2-Succinyl-L-glutamate 5-semialdehyde -> 2 H+ + NADH + N2-Succinyl-L-glutamate  (cytosol)
   Genes: WP_016655135.1

26. Succinylglutamate desuccinylase, EC 3.5.1.96
   H2O + N2-Succinyl-L-glutamate -> L-Glutamate + Succinate  (cytosol)
   Genes: WP_016655137.1

27. Ornithine cyclodeaminase, EC 4.3.1.12
   Ornithine -> Ammonium + L-Proline  (cytosol)
   Genes: WP_016656229.1

28. Ornithine Decarboxylase, EC 4.1.1.17
   H+ + Ornithine -> CO2 + Putrescine  (cytosol)
   Genes: WP_081407222.1

29. Spermidine synthase, EC 2.5.1.16
   S-Adenosylmethioninamine + Putrescine -> 5-Methylthioadenosine + H+ + Spermidine  (cytosol)

30. Methylthioadenosine nucleosidase, EC 3.2.2.9
   5-Methylthioadenosine + H2O -> 5-Methylthio-D-ribose + Adenine  (cytosol)
   Genes: WP_016658034.1

31. 5-methylthioribose kinase, EC 2.7.1.100
   5-Methylthio-D-ribose + ATP -> ADP + H+ + 5-Methylthio-5-deoxy-D-ribose 1-phosphate  (cytosol)

32. 5-methylthioribose-1-phosphate isomerase, EC 5.3.1.23
   5-Methylthio-5-deoxy-D-ribose 1-phosphate <-> 5-Methylthio-5-deoxy-D-ribulose 1-phosphate  (cytosol)

33. 5-Methylthio-5-deoxy-D-ribulose 1-phosphate dehydratase, EC 4.2.1.109
   5-Methylthio-5-deoxy-D-ribulose 1-phosphate -> H2O + 2,3-diketo-5-methylthio-1-phosphopentane  (cytosol)

34. 2,3-diketo-5-methylthio-1-phosphopentane degradation reaction
   H2O + O2 + 2,3-diketo-5-methylthio-1-phosphopentane -> Formate + 2 H+ + Phosphate + 2-keto-4-methylthiobutyrate  (cytosol)

35. Adenosylmethionine decarboxylase, EC 4.1.1.50
   S-Adenosyl-L-methionine + H+ -> S-Adenosylmethioninamine + CO2  (cytosol)

36. Aminopeptidase (pro-gly)
   H2O + L-Prolinylglycine -> Glycine + L-Proline  (cytosol)
   Genes: WP_016654705.1 or WP_016656662.1

37. Carbamoyl-phosphate synthase (glutamine-hydrolysing), EC 6.3.5.5
   2 ATP + L-Glutamine + H2O + Bicarbonate -> 2 ADP + Carbamoyl phosphate + L-Glutamate + 2 H+ + Phosphate  (cytosol)
   Genes: WP_016655329.1 or WP_016655330.1 or (WP_016655329.1 and WP_016655330.1)